Cytoskeleton organisation > microtubular network > microtubule Tubulin heterodimer formation > Augmin gamma-Tubulin Ring Complex recruiting complex > accessory component EDE1
Calamus simplicifolius, MapMan bin assignment (PLAZA 5.0)

Identifier: 20.1.2.2.9
Parent bin: Cytoskeleton organisation > microtubular network > microtubule Tubulin heterodimer formation > Augmin gamma-Tubulin Ring Complex recruiting complex

Genes assigned to this bin (3):
- CALSI_Maker00003595
- CALSI_Maker00026382
- CALSI_Maker00033766
